Organism: Triticum aestivum
Source: MapMan bin assignment (PLAZA 5.0)

Genes assigned to this bin (2):
- LOC123102188 (U3 snoRNP-associated protein-like YAOH)
- LOC123119374 (U3 snoRNP-associated protein-like YAOH)

MapMan bin: Protein biosynthesis > ribosome biogenesis > small ribosomal subunit (SSU) > SSU processome > pre-40S ribosomal subunit nuclear assembly > assembly factor (Rrp9/YAO1)
Identifier: 17.1.3.2.1.8
Parent bin: Protein biosynthesis > ribosome biogenesis > small ribosomal subunit (SSU) > SSU processome > pre-40S ribosomal subunit nuclear assembly
